Vesicle trafficking > endocytic trafficking > ESCRT-mediated sorting > VPS4-VTA1 ESCRT-disassembly complex > ATPase component VPS4/SKD1
Allium sativum, MapMan bin assignment (PLAZA 5.0)

Identifier: 22.4.1.4.1
Parent bin: Vesicle trafficking > endocytic trafficking > ESCRT-mediated sorting > VPS4-VTA1 ESCRT-disassembly complex

Genes assigned to this bin (3):
- Asa3G02207
- Asa5G05249
- Asa7G06852
